A KEGG organism pathway
Organism: Streptococcus equinus (Prokaryotes > Bacteria > Bacilli > Streptococcus)
Projected from a reference pathway through KEGG orthologs, so not all of it need apply to this organism.
Only part of this genome's gene assignments is listed here.

Reaction sequence 1:
1) L-Aspartate => 4-Phospho-L-aspartate. ATP + L-Aspartate <=> ADP + 4-Phospho-L-aspartate (R00480, EC 2.7.2.4). Catalysed by aspartate kinase: A6J79_04810.
2) 4-Phospho-L-aspartate => L-Aspartate 4-semialdehyde. L-Aspartate 4-semialdehyde + Orthophosphate + NADP+ <=> 4-Phospho-L-aspartate + NADPH + H+ (R02291, EC 1.2.1.11). Catalysed by aspartate-semialdehyde dehydrogenase: A6J79_09165.
3) L-Aspartate 4-semialdehyde <=> L-Homoserine. L-Homoserine + NAD+ <=> L-Aspartate 4-semialdehyde + NADH + H+ (R01773, EC 1.1.1.3). Catalysed by homoserine dehydrogenase: A6J79_05235. Alternatively: L-Homoserine + NADP+ <=> L-Aspartate 4-semialdehyde + NADPH + H+ (R01775, EC 1.1.1.3). Catalysed by homoserine dehydrogenase: A6J79_05235.
4) L-Homoserine => O-Phospho-L-homoserine. ATP + L-Homoserine <=> ADP + O-Phospho-L-homoserine (R01771, EC 2.7.1.39). Catalysed by homoserine kinase: A6J79_05240.
5) O-Phospho-L-homoserine => L-Threonine. O-Phospho-L-homoserine + H2O <=> L-Threonine + Orthophosphate (R01466, EC 4.2.3.1). Catalysed by threonine synthase: A6J79_02305.

Reaction sequence 2:
1) 3-Phospho-D-glycerate <=> 3-Phosphonooxypyruvate. 3-Phospho-D-glycerate + NAD+ <=> 3-Phosphonooxypyruvate + NADH + H+ (R01513, EC 1.1.1.95). Catalysed by D-3-phosphoglycerate dehydrogenase / 2-oxoglutarate reductase: A6J79_00115.
2) 3-Phosphonooxypyruvate <=> O-Phospho-L-serine. O-Phospho-L-serine + 2-Oxoglutarate <=> 3-Phosphonooxypyruvate + L-Glutamate (R04173, EC 2.6.1.52). Catalysed by phosphoserine aminotransferase: A6J79_00125.
3) O-Phospho-L-serine => L-Serine. O-Phospho-L-serine + H2O <=> L-Serine + Orthophosphate (R00582, EC 3.1.3.3). Catalysed by phosphoserine phosphatase: serB (A6J79_00070).

Further reactions:
  Glycine <=> L-Serine. 5,10-Methylenetetrahydrofolate + Glycine + H2O <=> Tetrahydrofolate + L-Serine (R00945, EC 2.1.2.1). Catalysed by glycine hydroxymethyltransferase: glyA (A6J79_08995).
  L-Serine => Pyruvate. L-Serine <=> Pyruvate + Ammonia (R00220, EC 4.3.1.17, 4.3.1.19). Catalysed by L-serine dehydratase: sdaAB (A6J79_09220), sdaAA (A6J79_09225); threonine dehydratase: A6J79_03770.
  Dihydrolipoylprotein => Lipoylprotein. Dihydrolipoylprotein + NAD+ <=> Lipoylprotein + NADH + H+ (R03815, EC 1.8.1.4). Catalysed by dihydrolipoyl dehydrogenase: lpdA (A6J79_06365), lpdA (A6J79_08010).
  L-Allothreonine => L-2-Amino-3-oxobutanoic acid. L-Allothreonine + NADP+ <=> L-2-Amino-3-oxobutanoic acid + NADPH + H+ (R10851, EC 1.1.1.381). Catalysed by 3-hydroxy acid dehydrogenase / malonic semialdehyde reductase: A6J79_06635.
  L-Threonine => 2-Oxobutanoate. L-Threonine <=> 2-Oxobutanoate + Ammonia (R00996, EC 4.3.1.19). Catalysed by threonine dehydratase: A6J79_03770.
  L-Serine => L-Tryptophan. L-Serine + Indoleglycerol phosphate <=> L-Tryptophan + D-Glyceraldehyde 3-phosphate + H2O (R02722, EC 4.2.1.20). Catalysed by tryptophan synthase alpha chain: A6J79_00590; tryptophan synthase beta chain: trpB (A6J79_00595).
  D-Glycerate => 2-Phospho-D-glycerate. D-Glycerate + ATP <=> 2-Phospho-D-glycerate + ADP (R08572, EC 2.7.1.165). Catalysed by glycerate 2-kinase: A6J79_06140.
  2-Phospho-D-glycerate <=> 3-Phospho-D-glycerate (R01518, EC 5.4.2.11). Catalysed by 2,3-bisphosphoglycerate-dependent phosphoglycerate mutase: A6J79_07305; 2,3-bisphosphoglycerate-dependent phosphoglycerate mutase: A6J79_07920.

Name of this pathway: Glycine, serine and threonine metabolism - Streptococcus equinus
KEGG pathway seqi00260
Class: Metabolism > Amino acid metabolism

Modules complete in this genome:
  Serine biosynthesis, glycerate-3P => serine (M00020)
  Threonine biosynthesis, aspartate => homoserine => threonine (M00018)
